One subsystem of Gemmobacter-aquarius (paromita98/RECONSTRUCTION-OF-GENOME-SCALE-METABOLIC-MODEL), a genome-scale metabolic model of Paragemmobacter aquarius: 39 reactions and 2 genes.

1. Butanoate:CoA ligase (AMP-forming), EC 6.2.1.3
   ATP + CoA + Butyrate => PPi + H+ + AMP + Butyryl-CoA  (cytosol)

2. Palmitate:CoA ligase (AMP-forming), EC 6.2.1.3
   ATP + CoA + Palmitate => PPi + H+ + AMP + Palmitoyl-CoA  (cytosol)

3. FACOAL140(ISO), EC 6.2.1.3
   ATP + CoA + fa1 => PPi + AMP + fa1coa  (cytosol)

4. FACOAL150(anteiso), EC 6.2.1.3
   ATP + CoA + fa4 => PPi + AMP + fa4coa  (cytosol)

5. FACOAL150(ISO), EC 6.2.1.3
   ATP + CoA + fa3 => PPi + AMP + fa3coa  (cytosol)

6. FACOAL160(ISO), EC 6.2.1.3
   ATP + CoA + fa6 => PPi + AMP + fa6coa  (cytosol)

7. FACOAL170(anteiso), EC 6.2.1.3
   ATP + CoA + fa12 => PPi + AMP + fa12coa  (cytosol)

8. FACOAL170(ISO), EC 6.2.1.3
   ATP + CoA + fa11 => PPi + AMP + fa11coa  (cytosol)

9. Dodecanoyl-[acyl-carrier-protein] hydrolase, EC 3.1.2.21
   H2O + Dodecanoyl-ACP => H+ + ACP + ddca  (cytosol)
   Genes: NZ_CP028918_1_1860083_1857885 or NZ_CP028918_1_3041601_3039541

10. acyl-coenzyme A ligase, EC 6.2.1.3
   ATP + CoA + ddca => PPi + H+ + AMP + Lauroyl-CoA  (cytosol)

11. fatty-acyl-ACP hydrolase, EC 3.1.2.14
   H2O + Decanoyl-ACP => H+ + ACP + Decanoate  (cytosol)

12. fatty-acid--CoA ligase (decanoate), peroxisomal, EC 6.2.1.3
   ATP + CoA + Decanoate => PPi + H+ + AMP + Decanoyl-CoA  (cytosol)

13. fatty-acyl-ACP hydrolase, EC 3.1.2.14
   H2O + Myristoyl-ACP => H+ + ACP + Myristic acid  (cytosol)

14. acyl-coenzyme A ligase, EC 6.2.1.3
   ATP + CoA + Myristic acid => PPi + H+ + AMP + Myristoyl-CoA  (cytosol)

15. fatty-acyl-ACP hydrolase, EC 3.1.2.14
   H2O + Octanoyl-ACP => H+ + ACP + octanoate  (cytosol)

16. octanoyl-CoA ligase, EC 6.2.1.3
   ATP + CoA + octanoate => PPi + H+ + AMP + Octanoyl-CoA  (cytosol)

17. fatty-acid-CoA ligase (decanoate transport via vectoral Co-A coupling), EC 6.2.1.3
   ATP [cytosol] + CoA [cytosol] + H+ [extracellular space] + Decanoate [extracellular space] => PPi [cytosol] + 2 H+ [cytosol] + AMP [cytosol] + Decanoyl-CoA [cytosol]

18. fatty-acid-CoA ligase (dodecanoate transport via vectoral Co-A coupling), EC 6.2.1.3
   ATP [cytosol] + CoA [cytosol] + H+ [extracellular space] + ddca [extracellular space] => PPi [cytosol] + 2 H+ [cytosol] + AMP [cytosol] + Lauroyl-CoA [cytosol]

19. fatty-acid-CoA ligase (tetradecanoate transport via vectoral Co-A coupling), EC 6.2.1.3
   ATP [cytosol] + CoA [cytosol] + H+ [extracellular space] + Myristic acid [extracellular space] => PPi [cytosol] + 2 H+ [cytosol] + AMP [cytosol] + Myristoyl-CoA [cytosol]

20. fatty-acid-CoA ligase (tetradecenoate transport via vectoral Co-A coupling), EC 6.2.1.3
   ATP [cytosol] + CoA [cytosol] + H+ [extracellular space] + tetradecenoate [extracellular space] => PPi [cytosol] + H+ [cytosol] + AMP [cytosol] + Tetradecenoyl-CoA [cytosol]

21. fatty-acid-CoA ligase (hexadecanoate transport via vectoral Co-A coupling), EC 6.2.1.3
   ATP [cytosol] + CoA [cytosol] + H+ [extracellular space] + Palmitate [extracellular space] => PPi [cytosol] + 2 H+ [cytosol] + AMP [cytosol] + Palmitoyl-CoA [cytosol]

22. fatty-acid-CoA ligase (hexadecenoate transport via vectoral Co-A coupling), EC 6.2.1.3
   ATP [cytosol] + CoA [cytosol] + H+ [extracellular space] + hexadecenoate [extracellular space] => PPi [cytosol] + H+ [cytosol] + AMP [cytosol] + Hexadecenoyl-CoA [cytosol]

23. fatty-acid-CoA ligase (octadecanoate transport via vectoral Co-A coupling), EC 6.2.1.3
   ATP [cytosol] + CoA [cytosol] + H+ [extracellular space] + ocdca [extracellular space] => PPi [cytosol] + 2 H+ [cytosol] + AMP [cytosol] + strcoa [cytosol]

24. fatty-acid-CoA ligase (octadecenoate transport via vectoral Co-A coupling), EC 6.2.1.3
   ATP [cytosol] + CoA [cytosol] + H+ [extracellular space] + octadecenoate [extracellular space] => PPi [cytosol] + H+ [cytosol] + AMP [cytosol] + Octadecenoyl-CoA [cytosol]

25. fatty-acid-CoA ligase (hexanoate transport via vectoral Co-A coupling), EC 6.2.1.3
   ATP [cytosol] + CoA [cytosol] + H+ [extracellular space] + Hexanoate [extracellular space] => PPi [cytosol] + 2 H+ [cytosol] + AMP [cytosol] + Hexanoyl-CoA [cytosol]

26. fatty-acid-CoA ligase (octanoate transport via vectoral Co-A coupling), EC 6.2.1.3
   ATP [cytosol] + CoA [cytosol] + H+ [extracellular space] + octanoate [extracellular space] => PPi [cytosol] + 2 H+ [cytosol] + AMP [cytosol] + Octanoyl-CoA [cytosol]

27. fatty-acid--CoA ligase (octadecynoate), EC 6.2.1.3
   ATP + CoA + octadecynoate => PPi + AMP + Octadecynoyl-CoA  (cytosol)

28. fatty-acyl-ACP hydrolase, EC 3.1.2.14
   H2O + Octadecanoyl-ACP => H+ + ACP + ocdca  (cytosol)

29. acyl-coenzyme A ligase, EC 6.2.1.3
   ATP + CoA + ocdca => PPi + H+ + AMP + strcoa  (cytosol)

30. fatty-acid--CoA ligase (Iso-C16:1), EC 6.2.1.3
   ATP + CoA + Fatty acid (Iso-C16:1) <=> PPi + H+ + AMP + Iso-C16:1 CoA  (cytosol)

31. fatty-acid--CoA ligase (anteiso-C17:1), EC 6.2.1.3
   ATP + CoA + Fatty acid (Anteiso-C17:1) <=> PPi + H+ + AMP + Anteiso-C17:1 CoA  (cytosol)

32. fatty-acid--CoA ligase (Iso-C17:1), EC 6.2.1.3
   ATP + CoA + Fatty acid (Iso-C17:1) <=> PPi + H+ + AMP + Iso-C17:1 CoA  (cytosol)

33. fatty-acid--CoA ligase (Iso-C14:0), EC 6.2.1.3
   ATP + CoA + fa1 => PPi + AMP + Iso-C14:0 CoA  (cytosol)

34. fatty-acid--CoA ligase (anteiso-C15:0), EC 6.2.1.3
   ATP + CoA + fa4 => PPi + AMP + Anteiso-C15:0 CoA  (cytosol)

35. fatty-acid--CoA ligase (Iso-C15:0), EC 6.2.1.3
   ATP + CoA + fa3 => PPi + AMP + Iso-C15:0 CoA  (cytosol)

36. fatty-acid--CoA ligase (Iso-C16:0), EC 6.2.1.3
   ATP + CoA + fa6 => PPi + AMP + Iso-C16:0 CoA  (cytosol)

37. fatty-acid--CoA ligase (Iso-C17:0), EC 6.2.1.3
   ATP + CoA + fa11 => PPi + AMP + Iso-C17:0 CoA  (cytosol)

38. acyl coa transferase (c18:1(c9)), EC 6.2.1.3
   ATP + CoA + Oleate => PPi + H+ + AMP + cis-octadec-9-enoyl-coa  (cytosol)

39. RXN-9548, EC 3.1.2.14
   H2O + Stearoyl-[acyl-carrier protein] => H+ + ACP + ocdca  (cytosol)

Subsystem: oleate biosynthesis I (plants)